# Ywhag
Organism: Rattus norvegicus (translated from human by orthology)
Identifier: P61983
Protein name: 14-3-3 protein gamma

Regulation collected from pathway and interaction resources:
- Akt1 (RAC-alpha serine/threonine-protein kinase) activates Ywhag [ACSN, Wang; PMID 10722653, 10949026, 11715018, 11756412, 11923280, 15169778, 15808505, 16697215, 17052453, 17680028, 18372248, 18570873, 18636226, 20138985, 20214616, 20398329, 20832730, 9812896]
- Raf1 activates Ywhag [BioGRID, HINT, HPRD, InnateDB, IntAct, PhosphoPoint, SPIKE, Wang; PMID 10433554, 15664191, 17353931, 25852190, 32707033, 33961781, 35271311, 36931259, 37045861, 8702721, 11697890, 16189514]
- Igf1r (Insulin-like growth factor 1 receptor) activates Ywhag [ACSN, DOMINO, HINT, HPRD, PhosphoPoint, SPIKE; PMID 10826997, 12175651, 12444011, 12767520, 16931767, 19030972, 21540285, 15324660, 17353931, 17145710]
- Tp53 (Cellular tumor antigen p53) acts on Ywhag [ACSN, HINT, HPRD, IntAct, Lit-BM-17, SPIKE; PMID 20066118, 20182602, 20457558, 21340684, 6396087, 19933256, 22653443, 15324660, 18812399]
- A0A8I5ZSP3 activates Ywhag [DIP, HINT, HPRD, IntAct, Lit-BM-17, SPIKE, Wang; PMID 17085597, 33961781, 35271311, 36931259, 12507503, 20936779, 21988832, 17979178]
- Mark3 acts on Ywhag [DOMINO, HINT, HPRD, IntAct, PhosphoPoint, SPIKE; PMID 15324660, 16959763, 17353931, 32707033, 33961781, 35271311, 36931259, 17145710]
- Pak4 acts on Ywhag [DOMINO, HINT, HPRD, IntAct, PhosphoPoint, SPIKE; PMID 15324660, 17353931, 29100370, 32707033, 33961781, 35271311, 36931259, 17145710]
- Dyrk1a acts on Ywhag [DOMINO, HINT, HPRD, IntAct, PhosphoPoint, SPIKE; PMID 15324660, 17353931, 33961781, 35271311, 36931259, 36950384, 17145710]
- A6IFX6 acts on Ywhag [HINT, HPRD, IntAct, PhosphoPoint, SPIKE; PMID 15324660, 17353931, 33961781, 35271311, 36931259, 17145710]
- A6J2Q3 acts on Ywhag [DOMINO, HINT, HPRD, IntAct, PhosphoPoint, SPIKE; PMID 15324660, 26496610, 32707033, 33961781, 35271311, 36931259]
- Cdk16 acts on Ywhag [BioGRID, HINT, HPRD, IntAct, PhosphoPoint, SPIKE; PMID 12154078, 17353931, 32707033, 35271311, 36931259, 16189514]
- Ywhab (14-3-3 protein beta/alpha) activates Ywhag [DIP, HINT, HPRD, IntAct, Wang; PMID 17085597, 24255178, 33961781, 35271311, 36931259, 15324660]
- Ywhaq (14-3-3 protein theta) activates Ywhag [DIP, HINT, HPRD, InnateDB, IntAct, Wang; PMID 17085597, 15324660, 33961781, 35271311, 36931259, 21827211]
- A0A0G2K2B8 activates Ywhag [HINT, HPRD, Wang; PMID 15324660, 26496610, 33961781, 35271311, 36931259]
- A0A0G2K8Y1 acts on Ywhag [CancerCellMap, HINT, HPRD, IntAct, NetPath, PhosphoPoint, SPIKE, Wang; PMID 14743216, 32707033, 33961781, 36931259, 17145710]
- Clk3 (Dual specificity protein kinase CLK3) acts on Ywhag [DOMINO, HINT, HPRD, IntAct, PhosphoPoint, SPIKE; PMID 15324660, 17353931, 32707033, 33961781, 17145710]
- Gsk3a (Glycogen synthase kinase-3 alpha) acts on Ywhag [DOMINO, HINT, HPRD, IntAct, PhosphoPoint, SPIKE; PMID 15324660, 17353931, 33961781, 36931259, 17145710]
- Wee1 (Wee1-like protein kinase) acts on Ywhag [HINT, HPRD, IntAct, PhosphoPoint, SPIKE; PMID 17353931, 33961781, 36931259, 15324660, 17145710]
- Bcr (Breakpoint cluster region protein) acts on Ywhag [HINT, HPRD, PhosphoPoint; PMID 29100370, 33961781, 36931259, 16045749]
- Clk2 acts on Ywhag [DOMINO, HINT, HPRD, IntAct, PhosphoPoint, SPIKE; PMID 15324660, 17353931, 33961781, 17145710]
- Wnk1 acts on Ywhag [HINT, HPRD, IntAct, PhosphoPoint, SPIKE; PMID 33961781, 35271311, 15324660, 20936779]
- Ywhaz (14-3-3 protein zeta/delta) activates Ywhag [HINT, Wang; PMID 26496610, 33961781, 35271311, 36931259]
- Chek1 (Serine/threonine-protein kinase Chk1) acts on Ywhag [HINT, HPRD, IntAct, PhosphoPoint; PMID 20639859, 36931259, 15324660]
- Map3k20 acts on Ywhag [HINT, IntAct, PhosphoPoint; PMID 17353931, 33961781, 36931259]
- Srpk1 acts on Ywhag [DOMINO, HINT, HPRD, PhosphoPoint, SPIKE; PMID 15324660, 17353931, 17145710]
- A0A8I6A2T9 acts on Ywhag [HPRD, PhosphoPoint, SPIKE; PMID 15324660, 20936779]
- A6IP60 acts on Ywhag [DOMINO, HINT, HPRD, IntAct, PhosphoPoint, SPIKE; PMID 15324660, 33961781]
- A6ISX9 activates Ywhag [DOMINO, HPRD, IntAct, SPIKE, Wang; PMID 15778465, 15324660]
- Lats2 activates Ywhag [HINT, PhosphoSite, SIGNOR, iPTMnet; PMID 21118956, 25086053]
- Prkcb (Protein kinase C beta type) acts on Ywhag [HPRD, PhosphoPoint, SPIKE; PMID 10433554, 16189514]
- Prkcg (Protein kinase C gamma type) acts on Ywhag [HPRD, PhosphoPoint, SPIKE; PMID 10433554, 16713569]
- Sfnl1 activates Ywhag [DOMINO, HPRD, IntAct, SPIKE, Wang; PMID 15778465, 15324660]
- Src (Proto-oncogene tyrosine-protein kinase Src) acts on Ywhag [HPRD, PhosphoPoint, SPIKE; PMID 8702721, 16189514]
- A0A8I6GCP2 activates Ywhag [SPIKE, Wang; PMID 19860830]
- Camkk1 acts on Ywhag [HPRD, PhosphoPoint; PMID 15324660]
- Cdk11b acts on Ywhag [HPRD, PhosphoPoint; PMID 15883043]
- Prkca activates Ywhag [HPRD, PhosphoPoint, Wang; PMID 10433554]
- Prkcd acts on Ywhag [HPRD, PhosphoPoint; PMID 10433554]
- Prkcq acts on Ywhag [HPRD, PhosphoPoint; PMID 10433554]
- Prkdc acts on Ywhag [DOMINO, HPRD, PhosphoPoint, SPIKE; PMID 15324660]
- Signalling regulators without a cited paper, each activates Ywhag: A0A8I6AVF8, Csnk1d, Csnk1e, Csnk1g1, Csnk1g2, Csnk1g3, Hras, Nras, Ppp2ca, Ppp2cal1, Ppp2r1a [Wang]
- Signalling regulators without a cited paper, each inhibits Ywhag: F7EW79, Mapk1, Mapk3, Ppp2r2b [Wang]
- A0A0G2JSI8 regulates transcription of Ywhag [HTRIdb; PMID 20610535]
- Phosphorylation at Ser59 by Lats2 [PhosphoSite, SIGNOR; PMID 21118956, 25086053]
- Phosphorylation at Ser235 by Csnk2a1 [PhosphoSite]
- Binding partners, no direction known: A0A8I5Y4N3 [DOMINO, HPRD; PMID 15324660]; A0A8I5ZS13 [DOMINO, HINT, HPRD, IntAct, SPIKE; PMID 15324660, 17353931, 23752268, 33961781, 36931259, 17145710]; A0A8I5ZSN8 [HPRD, SPIKE; PMID 15324660, 17145710]; A0A8I6A0A0 [HINT, HPRD; PMID 15598710, 17109079]; A0A8I6A433 [SPIKE; PMID 20936779]; A0A8I6AFL7 [HINT, SPIKE; PMID 17353931, 36931259, 17145710]; A0A8I6AKU4 [DOMINO, HPRD, SPIKE; PMID 15324660]; A0A8I6AL23 [HINT, HPRD, IntAct, SPIKE; PMID 36931259, 8702721, 20936779]; A0A8I6ALV8 [DOMINO, SPIKE, Wang; PMID 15324660]; A0A8J8XB26 [DOMINO, HINT, HPRD, IntAct, SPIKE; PMID 15324660, 17353931, 33961781, 36931259, 17145710]; A6HI41 [DOMINO, HINT, HPRD, SPIKE; PMID 15324660, 17353931]; A6HM13 [DOMINO, HINT, HPRD, SPIKE; PMID 15324660, 17353931, 17145710]; A6HML6 [HINT, IntAct, SPIKE; PMID 33961781, 20936779]; A6HPZ0 [DOMINO, HINT, HPRD, IntAct, SPIKE; PMID 15324660, 17353931, 33961781, 36931259, 17145710]; A6HQC8 [HINT, IntAct, Wang; PMID 16672277, 26496610, 33961781, 36931259]; A6HQD5 [HINT, IntAct; PMID 17353931, 33961781, 35271311, 36931259]; A6I5C4 [HINT, HPRD, SPIKE; PMID 15324660, 17353931]; A6IJI2 [HPRD, SPIKE; PMID 15324660]; A6IM92 [DOMINO, HPRD, SPIKE; PMID 15324660]; A6IRZ7 [HINT, IntAct; PMID 33961781, 32814053]; A6ISW1 [HINT, InnateDB, IntAct; PMID 19935702, 33961781]; A6IWQ8 [DOMINO, HINT, HPRD, IntAct, SPIKE; PMID 15324660, 17353931, 33961781, 36931259, 17145710]; A6J4R8 [HINT, IntAct; PMID 33961781, 32814053]; A6J9I7 [HPRD, SPIKE; PMID 11886850, 16189514]; A6J9J0 [HINT, HPRD, IntAct, SPIKE; PMID 15324660, 17353931, 33961781, 35271311, 36931259, 17145710]; A6JP69 [HINT, IntAct, SPIKE; PMID 33961781, 20936779]; A6JQK2 [DOMINO, HINT, HPRD, IntAct, Lit-BM-17, SPIKE; PMID 15324660, 17353931, 33961781, 35271311, 36931259, 20936779, 17145710]; A6JR86 [HINT, IntAct; PMID 33961781, 36931259, 32814053]; A6JUT7 [HPRD, SPIKE; PMID 16189514]; A6JW94 [HINT, HPRD; PMID 15324660, 33961781, 36931259]
- Binding partners, no direction known: A6JXI1 [DOMINO, HPRD, SPIKE; PMID 15324660]; A6K6Z2 [HINT, HPRD; PMID 33961781, 35271311, 15324660]; A6KDS9 [HINT, IntAct, Lit-BM-17, SPIKE; PMID 17353931, 27880917, 28330616, 33961781, 36931259, 20936779, 17145710]; A6KEQ6 [HINT, IntAct, SPIKE; PMID 33961781, 20936779]; A6KME6 [HINT, IntAct, SPIKE; PMID 17353931, 33961781, 17145710]; A6KSA3 [DOMINO, HPRD, SPIKE; PMID 15324660]; Abl1 [HINT, HPRD, IntAct, SPIKE; PMID 15696159, 25852190, 33961781, 35271311, 30021884, 17145710]; Ablim1 [HINT, HPRD; PMID 33961781, 35271311, 36931259, 15324660]; Acin1 [DOMINO, HINT, HPRD, SPIKE; PMID 15324660, 17353931, 17145710]; Akap13 [DOMINO, HINT, HPRD, IntAct, Lit-BM-17; PMID 15324660, 17353931, 33961781, 35271311]; Akt1s1 [HINT, HPRD; PMID 33961781, 35271311, 36931259, 15324660]; Arhgef16 [HINT, IntAct, SPIKE; PMID 17353931, 33961781, 36931259, 17145710]; Atp5f1a [DOMINO, HPRD, SPIKE; PMID 15324660]; Bad [HINT, HPRD, IntAct, SPIKE; PMID 10880354, 33961781, 36931259, 20936779]; Baiap2 [DOMINO, HINT, HPRD, IntAct, SPIKE; PMID 15324660, 17353931, 33961781, 35271311, 36931259, 17145710]; Bclaf1 [DOMINO, HINT, HPRD, IntAct, SPIKE; PMID 15324660, 17353931, 33961781, 17145710]; C1qbp [DOMINO, HPRD, SPIKE; PMID 15324660]; Camsap2 [HINT, IntAct, SPIKE; PMID 17353931, 33961781, 35271311, 17145710]; Cbl [HINT, HPRD, IntAct; PMID 15324660, 33961781, 35271311, 36931259, 11697890]; Ccny [DOMINO, HINT, HPRD, SPIKE; PMID 15324660, 17353931, 17145710]; Cdc25c [HINT, Wang; PMID 27880917, 28330616, 33961781, 35271311, 36931259]; Cdc5l [DOMINO, HINT, HPRD, SPIKE; PMID 15324660, 17353931, 17145710]; Cdkn1b [HPRD, SPIKE; PMID 15057270, 17145710]; Cep170 [HINT, HPRD; PMID 33961781, 36931259, 15324660]; Cep250 [HPRD, Wang; PMID 15324660]; Cep95 [HINT, IntAct, SPIKE; PMID 33961781, 20936779]; Cfap20 [DOMINO, HINT, HPRD, SPIKE; PMID 15324660, 17353931]; Cfl1 [DOMINO, HPRD, SPIKE; PMID 15598710]; Cgn [HINT, HPRD, IntAct, SPIKE; PMID 15324660, 17353931, 33961781, 36931259, 17145710]; Chaf1a [SPIKE; PMID 20936779]
- Binding partners, no direction known: Clasp1 [DOMINO, HINT, HPRD, IntAct, SPIKE, Wang; PMID 15324660, 17353931, 33961781, 35271311, 36931259, 17145710]; Cops5 [SPIKE; PMID 20936779]; Crtc1 [HINT, HPRD; PMID 33961781, 35271311, 36931259, 15324660]; Crtc2 [DOMINO, HINT, HPRD, IntAct, SPIKE; PMID 15324660, 33961781, 35271311, 36931259, 17353931]; Crtc3 [HINT, HPRD, IntAct, SPIKE; PMID 33961781, 35271311, 15324660, 20936779]; Ctps1 [HPRD, SPIKE; PMID 15324660, 17145710]; Dcaf7 [DOMINO, HINT, HPRD, IntAct, SPIKE; PMID 15324660, 36931259]; Dcp1a [HINT, HPRD; PMID 33961781, 35271311, 15324660]; Dennd4a [DOMINO, HINT, HPRD, IntAct, SPIKE; PMID 15324660, 17353931, 33961781, 35271311, 36931259, 17145710]; Dffa [DOMINO, HINT, HPRD, SPIKE; PMID 15324660, 17353931, 17145710]; Dock7 [DOMINO, HINT, HPRD, IntAct, SPIKE; PMID 15324660, 35271311, 36931259]; Dync1h1 [HPRD, Wang; PMID 15324660]; Edc3 [DOMINO, HINT, HPRD, IntAct, SPIKE; PMID 15324660, 17353931, 33961781, 35271311, 36931259, 17145710]; Eef1g [DOMINO, HPRD, SPIKE; PMID 15324660]; Eif4a3 [DOMINO, SPIKE; PMID 15324660]; Epb41 [HINT, IntAct, SPIKE; PMID 17353931, 33961781, 35271311, 36931259, 17145710]; Epb41l2 [HINT, IntAct, Lit-BM-17, SPIKE; PMID 17353931, 33961781, 36931259, 20936779, 17145710]; Epb41l3 [DOMINO, HINT, HPRD, IntAct, Lit-BM-17, SPIKE; PMID 15324660, 11996670, 17353931, 24366813, 33961781, 36931259, 15116094, 20936779, 16713569]; Exo1 [HINT, Lit-BM-17; PMID 22222486, 35271311]; F1LR29 [DOMINO, HINT, IntAct, SPIKE; PMID 15324660, 17353931, 24366813, 33961781, 36931259, 17145710]; Fam13b [SPIKE; PMID 20936779]; Fam53c [HINT, IntAct, SPIKE; PMID 33961781, 35271311, 36931259, 20936779, 25416956]; Fgd6 [HINT, HPRD; PMID 33961781, 36931259, 15324660]; Foxo1 [HINT, HPRD, InnateDB, SPIKE, Wang; PMID 11237865, 33961781, 35271311, 36931259, 11864996]; Fryl [HINT, IntAct, SPIKE; PMID 17353931, 33961781, 35271311]; Gprasp2 [HINT, IntAct; PMID 35271311, 32814053]; Hdac4 [DOMINO, HINT, HPRD, IntAct, SPIKE; PMID 15324660, 11504882, 17159145, 17353931, 18045992, 22649097, 23752268, 33961781, 36931259, 25416956, 17145710]; Hdac5 [BioGRID, HINT; PMID 18951085, 23752268, 33961781, 35271311]; Hspa1a [DOMINO, HPRD, SPIKE; PMID 15324660]; Inpp5e [HINT, HPRD; PMID 33961781, 35271311, 36931259, 15324660]
- Binding partners, no direction known: Kiaa0930 [DOMINO, HINT, HPRD, IntAct, SPIKE; PMID 15324660, 17353931, 33961781, 35271311, 36931259, 17145710]; Kif1b [DOMINO, HINT, HPRD, IntAct, SPIKE; PMID 15324660, 17353931, 33961781, 35271311, 36931259, 17145710]; Kif1c [HINT, HPRD, IntAct, SPIKE; PMID 10559254, 33961781, 35271311, 36931259, 16189514]; Kif5b [DOMINO, HINT, HPRD, IntAct, SPIKE; PMID 15324660, 17353931, 33961781, 35271311, 36931259, 17145710]; Kif5c [HINT, HPRD, IntAct, SPIKE; PMID 17353931, 33961781, 35271311, 36931259, 15324660, 17145710]; Klc1 [HINT, IntAct, SPIKE; PMID 17353931, 33961781, 35271311, 36931259, 17145710]; Klc2 [DOMINO, HINT, HPRD, IntAct, SPIKE; PMID 15324660, 17353931, 33961781, 35271311, 36931259, 17145710]; Klc3 [HINT, HPRD, IntAct, SPIKE; PMID 33961781, 36931259, 15324660, 17353931]; Klc4 [HINT, IntAct, SPIKE; PMID 17353931, 33961781, 35271311, 36931259, 17145710]; Krt18 [HINT, HPRD, IntAct, SPIKE; PMID 35271311, 36931259, 9524113, 20936779, 16189514]; Krt18 [HINT, HPRD, IntAct, SPIKE; PMID 35271311, 36931259, 9524113, 20936779, 16189514]; Larp1 [DOMINO, HINT, HPRD, IntAct, SPIKE; PMID 15324660, 17353931, 35271311, 36931259, 17145710]; Lbr [DOMINO, HINT, HPRD, IntAct, SPIKE; PMID 15324660, 17353931, 35271311, 17145710]; Lrrk2 [HINT, IntAct; PMID 20642453, 23075850, 28202711]; Lsr [DOMINO, HINT, HPRD, IntAct, SPIKE; PMID 15324660, 17353931, 33961781, 36931259, 17145710]; Luc7l2 [DOMINO, HINT, HPRD, IntAct, SPIKE; PMID 15324660, 17353931, 29100370, 17145710]; Magoh [DOMINO, HPRD, SPIKE; PMID 15324660]; Map3k5 [HINT, InnateDB, IntAct; PMID 19935702, 33961781, 35271311]; Map3k9 [HINT, IntAct; PMID 36931259, 32814053]; Mapkap1 [HINT, HPRD, IntAct, SPIKE; PMID 17353931, 33961781, 35271311, 36931259, 15324660, 17145710]; Mark2 [HINT, IntAct, SPIKE; PMID 16959763, 32707033, 33961781, 35271311, 36931259, 17353931]; Mdm4 [BioGRID, DOMINO, HINT, HPRD, IntAct, LMPID, SPIKE; PMID 22556425, 24190973, 16511572, 16511560, 16227609, 16943424]; Mfap1a [DOMINO, HINT, HPRD, SPIKE; PMID 15324660, 17353931, 17145710]; Mfap1al1 [DOMINO, HINT, HPRD, SPIKE; PMID 15324660, 17353931, 17145710]; Micall1 [DOMINO, HINT, HPRD, IntAct, SPIKE; PMID 15324660, 17353931, 33961781, 35271311, 36931259]; Mief1 [DOMINO, HINT, HPRD, SPIKE; PMID 15324660, 36931259]; Mphosph9 [IntAct, SPIKE; PMID 20936779]; Msl2 [SPIKE; PMID 20936779]; Mtrex [HINT, IntAct, SPIKE; PMID 17353931, 36931259, 17145710]; Mycbp2 [DOMINO, HINT, HPRD, IntAct, SPIKE; PMID 15324660, 17353931, 33961781, 35271311, 17145710]
- Binding partners, no direction known: Myh10 [SPIKE; PMID 20936779]; N4bp3 [HINT, HPRD; PMID 33961781, 35271311, 36931259, 15324660]; Nckap1 [HINT, HPRD, IntAct, SPIKE; PMID 17353931, 33961781, 35271311, 36931259, 15324660, 17145710]; Nckipsd [HINT, HPRD, IntAct, SPIKE; PMID 17353931, 33961781, 36931259, 15324660, 17145710]; Nde1 [HPRD, Wang; PMID 15324660]; Ndrg1 [HINT, IntAct, SPIKE; PMID 17353931, 36931259, 17145710]; Nedd4l [HINT, IntAct, SPIKE; PMID 33961781, 34294877, 36931259, 20936779]; Nelfe [HINT, IntAct, SPIKE; PMID 17353931, 36931259, 17145710]; Nolc1 [DOMINO, HINT, HPRD, IntAct, SPIKE; PMID 15324660, 17353931, 33961781, 36931259, 17145710]; Numbl [HINT, HPRD; PMID 15324660, 33961781, 35271311, 36931259]; Optn [HINT, InnateDB; PMID 21903422, 36931259]; Osbpl3 [DOMINO, HINT, HPRD, IntAct, SPIKE; PMID 15324660, 17353931, 33961781, 35271311, 36931259, 17145710]; Pabpc1 [HINT, HPRD, IntAct, SPIKE; PMID 15324660, 17353931, 17145710]; Pard3 [HINT, HPRD, IntAct, SPIKE; PMID 17353931, 33961781, 35271311, 36931259, 15324660, 17145710]; Pard3b [DOMINO, HPRD, SPIKE; PMID 15324660]; Pfkfb2 [HINT, HPRD, IntAct, SPIKE; PMID 17353931, 33961781, 35271311, 36931259, 15324660, 17145710]; Phldb2 [HINT, HPRD; PMID 33961781, 35271311, 36931259, 15324660]; Pi4kb [HINT, HPRD, IntAct, SPIKE; PMID 15324660, 17353931, 33961781, 35271311, 36931259, 17145710]; Pik3c3 [DOMINO, HINT, HPRD, IntAct, SPIKE; PMID 15324660, 17353931, 33961781, 36931259, 17145710]; Pkp2 [HINT, HPRD; PMID 33961781, 35271311, 36931259, 15324660]; Plekha5 [HINT, HPRD; PMID 33961781, 35271311, 36931259, 15324660]; Pnn [DOMINO, HINT, HPRD, IntAct, SPIKE; PMID 15324660, 17353931, 17145710]; Ppfia1 [HINT, HPRD; PMID 33961781, 35271311, 15324660]; Ppfibp1 [DOMINO, HINT, HPRD, IntAct, SPIKE; PMID 15324660, 17353931, 33961781, 35271311, 36931259, 17145710]; Prlr [DOMINO, HPRD, LMPID, SPIKE; PMID 12819209]; Prp4k [DOMINO, HINT, IntAct; PMID 15324660, 17353931, 33961781]; Prpf19 [DOMINO, HINT, IntAct, SPIKE; PMID 15324660, 17353931, 17145710]; Prpf38b [DOMINO, HINT, HPRD, SPIKE; PMID 15324660, 17353931, 17145710]; Ptpn14 [HINT, HPRD; PMID 15324660, 33961781, 35271311, 36931259]; Puf60 [DOMINO, HINT, HPRD, IntAct, SPIKE; PMID 15324660, 17353931]
- Binding partners, no direction known: Rab11fip2 [DOMINO, HINT, HPRD, IntAct, SPIKE; PMID 15324660, 17353931, 33961781, 35271311, 36931259, 17145710]; Rabep1 [DOMINO, HINT, HPRD, IntAct, SPIKE; PMID 15324660, 17353931, 33961781, 35271311, 17145710]; Rabgef1 [DOMINO, HINT, IntAct, SPIKE; PMID 15324660, 17353931, 33961781]; Racgap1 [DOMINO, HINT, HPRD, IntAct, SPIKE; PMID 15324660, 17353931, 26496610, 33961781, 35271311, 17145710]; Rai14 [DOMINO, HINT, HPRD, IntAct, SPIKE; PMID 15324660, 17353931, 33961781, 35271311, 17145710]; Ralgps2 [DOMINO, HINT, HPRD, IntAct, SPIKE; PMID 15324660, 17353931, 33961781, 35271311, 36931259, 17145710]; Rapgef6 [HINT, HPRD; PMID 35271311, 36931259, 15324660]; Rasal2 [DOMINO, HINT, HPRD, IntAct, SPIKE; PMID 15324660, 17353931, 33961781, 35271311, 36931259, 17145710]; Rassf8 [DOMINO, HINT, HPRD, IntAct, SPIKE; PMID 15324660, 17353931, 33961781, 36931259, 17145710]; Rmdn3 [DOMINO, HINT, HPRD, IntAct, Lit-BM-17, SPIKE; PMID 15324660, 17353931, 18771726, 20936779, 17145710]; Rnps1 [DOMINO, HINT, HPRD, SPIKE; PMID 15324660, 17353931]; Rptor [HINT, InnateDB; PMID 18439900, 36931259]; Samd4a [DOMINO, HINT, HPRD, IntAct, SPIKE; PMID 15324660, 17353931, 30833792, 33961781, 36931259, 17145710]; Sf3b3 [DOMINO, HINT, HPRD, IntAct, SPIKE; PMID 15324660, 17353931, 29100370, 17145710]; Sh3bp5l [DOMINO, HINT, HPRD, IntAct, SPIKE; PMID 15324660, 17353931, 33961781, 36931259, 17145710]; Shcbp1 [DOMINO, HINT, IntAct, SPIKE; PMID 15324660, 17353931, 33961781, 35271311, 17145710]; Shkbp1 [HINT, HPRD; PMID 33961781, 35271311, 36931259, 15324660]; Shroom2 [HINT, HPRD; PMID 15324660, 33961781]; Simc1 [SPIKE; PMID 20936779]; Snrnp200 [DOMINO, HINT, HPRD, SPIKE; PMID 15324660, 17353931, 17145710]; Son [DOMINO, HINT, HPRD, SPIKE; PMID 15324660, 17353931, 17145710]; Srgap2 [DOMINO, HINT, HPRD, IntAct, SPIKE; PMID 15324660, 17353931, 33961781, 35271311, 36931259, 17145710]; Srrm2 [DOMINO, HINT, HPRD, IntAct, SPIKE; PMID 15324660, 17353931, 33961781, 17145710]; Srsf1 [HINT, IntAct, SPIKE; PMID 17353931, 33961781, 17145710]; Stim1 [HINT, IntAct; PMID 35271311, 32814053]; Stk4 [HINT, IntAct, SPIKE; PMID 17353931, 36931259, 17145710]; Synpo [SPIKE; PMID 20936779]; Synpo2 [SPIKE; PMID 20936779]; Tbc1d1 [DOMINO, HINT, HPRD, IntAct, SPIKE; PMID 15324660, 17353931, 33961781, 35271311, 36931259, 17145710]; Tbc1d4 [HINT, HPRD; PMID 33961781, 35271311, 36931259, 15324660]
- Binding partners, no direction known: Terf1 [Lit-BM-17, SPIKE; PMID 20936779, 21044950]; Thrap3 [DOMINO, HINT, HPRD, IntAct, SPIKE; PMID 15324660, 17353931, 17145710]; Tiam1 [DOMINO, HINT, HPRD, IntAct, SPIKE; PMID 15324660, 17353931, 33961781, 35271311, 17145710]; Tmem102 [DOMINO, HINT, HPRD, IntAct, SPIKE; PMID 15324660, 17353931, 36931259, 17145710]; Tp53bp2 [HINT, HPRD; PMID 33961781, 35271311, 36931259, 15324660]; Tra2a [DOMINO, HINT, HPRD, IntAct, SPIKE; PMID 15324660, 17353931, 33961781]; Tra2b [DOMINO, HINT, HPRD, IntAct, SPIKE; PMID 15324660, 17353931, 17145710]; Trim21 [DOMINO, SPIKE; PMID 15324660]; Tsc1 [DOMINO, HINT, HPRD, IntAct, SPIKE; PMID 15324660, 17353931, 33961781, 35271311, 17145710]; Tsc2 [DOMINO, HINT, HPRD, InnateDB, IntAct, SPIKE; PMID 12438239, 33961781, 35271311, 12364343]; Tuba4a [HPRD, Wang; PMID 15324660]; Tubb4a [HPRD, Wang; PMID 15324660]; Tubb5 [DOMINO, HPRD, InnateDB, SPIKE, Wang; PMID 15324660]; Ubb [DOMINO, InnateDB; PMID 15324660, 24816145]; Ubc [DOMINO, HPRD, SPIKE; PMID 15324660]; Vim [DOMINO, HINT, IntAct, SPIKE; PMID 15324660, 36931259]; Wwtr1 [HINT, IntAct, SPIKE; PMID 33961781, 36931259, 20936779]; Yap1 [DOMINO, HINT, HPRD, IntAct, SPIKE; PMID 15324660, 17353931, 24366813, 33961781, 35271311, 36931259, 17145710]; Ywhag [BioGRID, DIP, HINT, HPRD, IntAct; PMID 33556408, 36427566, 17085597, 10559254, 20639859, 24055376, 24853335, 26888287, 29649512, 29784830, 30281929, 30653408, 31961068, 33146997, 34294877, 34413451]; Zbtb21 [DOMINO, HINT, HPRD, IntAct, SPIKE; PMID 15324660, 17353931, 33961781, 35271311, 36931259, 17145710]; Zfp638 [HINT, IntAct, SPIKE; PMID 17353931, 33961781, 35271311, 17145710]